Pathway: Notch signaling pathway - Culex pipiens pallens (northern house mosquito)
KEGG pathway cpii04330
Organism: Culex pipiens pallens (northern house mosquito) (Eukaryotes > Animals > Insects > Diptera)
Derived from the reference map by orthology, which does not show that the pathway is active here.
Class: Environmental Information Processing > Signal transduction

The Notch signaling pathway is an evolutionarily conserved, intercellular signaling mechanism essential for proper embryonic development in all metazoan organisms in the Animal kingdom. The Notch proteins (Notch1-Notch4 in vertebrates) are single-pass receptors that are activated by the Delta (or Delta-like) and Jagged/Serrate families of membrane-bound ligands. They are transported to the plasma membrane as cleaved, but otherwise intact polypeptides. Interaction with ligand leads to two additional proteolytic cleavages that liberate the Notch intracellular domain (NICD) from the plasma membrane. The NICD translocates to the nucleus, where it forms a complex with the DNA binding protein CSL, displacing a histone deacetylase (HDAc)-co-repressor (CoR) complex from CSL. Components of an activation complex, such as MAML1 and histone acetyltransferases (HATs), are recruited to the NICD-CSL complex, leading to the transcriptional activation of Notch target genes.

Interactions and regulation (reference wiring, genes placed by orthology)
- Key: -> activation, -| inhibition, => induced expression, =| repressed expression, --- binding, -+- dissociation, ..> indirect effect, -/- lost interaction, ... state change.
- 120423174 [FNG] -> N/120430945 [NOTCH1] (inhibition)
- N/120430945 [NOTCH1] -> dx
- N/120430945 [NOTCH1] is linked to 120418258 [RBPSUH]/120412475 [RBPSUH] via Notch intracellular domain
- 120418258 [RBPSUH]/120412475 [RBPSUH] --- Bx42
- 120418258 [RBPSUH]/120412475 [RBPSUH] => Hey
- Delta -> N/120430945 [NOTCH1]
- Ser -> N/120430945 [NOTCH1] (inhibition)
- Tace -> N/120430945 [NOTCH1]
- numb -| N/120430945 [NOTCH1]
- the complex of aph-1 + Psn + pen-2 + Nct -> N/120430945 [NOTCH1]
- the complex of nej/Gcn5 + mam -> 120418258 [RBPSUH]/120412475 [RBPSUH]
- dsh -| N/120430945 [NOTCH1]
- spen -| 120418258 [RBPSUH]/120412475 [RBPSUH]
- the complex of HDAC1 + CtBP + H -| 120418258 [RBPSUH]/120412475 [RBPSUH]
- the complex of HDAC1 + gro/120419301 [GRO] + H -| 120418258 [RBPSUH]/120412475 [RBPSUH]
- the complex of HDAC1 + 120422692 [CIR] -| 120418258 [RBPSUH]/120412475 [RBPSUH]
- Atx-1 -| 120418258 [RBPSUH]/120412475 [RBPSUH]

Genes
- Delta (120417918): neurogenic locus protein delta [K06051]
- Ser (120423337): protein serrate [K06052]
- 120423174: fringe glycosyltransferase [K05948; EC 2.4.1.222]
- 120430945: fibrillin-1-like [K02599]
- N (120414193): neurogenic locus Notch protein [K02599]
- 120418258: suppressor of hairless protein-like [K06053]
- 120412475: suppressor of hairless protein-like [K06053]
- Hey (120425489): hairy/enhancer-of-split related with YRPW motif protein [K09091]
- dsh (120414472): segment polarity protein dishevelled isoform X1 [K02353]
- numb (120413574): protein numb isoform X1 [K06057]
- dx (120419627): protein deltex [K06058; EC 2.3.2.27]
- Tace (120421188): ADAM 17-like protease isoform X1 [K06059; EC 3.4.24.86]
- Psn (120423814): presenilin homolog isoform X1 [K04505; EC 3.4.23.-]
- pen-2 (120416264): gamma-secretase subunit pen-2 [K06170]
- Nct (120422578): nicastrin [K06171]
- aph-1 (120418951): gamma-secretase subunit Aph-1 [K06172]
- mam (120420263): neurogenic protein mastermind isoform X1 [K06061]
- nej (120414169): histone lysine acetyltransferase CREBBP isoform X1 [K04498; EC 2.3.1.48]
- Gcn5 (120422725): histone acetyltransferase KAT2A [K06062; EC 2.3.1.48]
- Bx42 (120424262): puff-specific protein Bx42 [K06063]
- H (120414297): protein hairless [K06064]
- CtBP (120421022): C-terminal-binding protein isoform X1 [K04496; EC 1.1.1.428]
- gro (120426763): protein groucho isoform X1 [K04497]
- 120419301: transducin-like enhancer protein 4 [K04497]
- 120422692: corepressor interacting with RBPJ 1 [K06066]
- spen (120427691): protein split ends isoform X2 [K25100]
- HDAC1 (120414203): histone deacetylase HDAC1 [K06067; EC 3.5.1.98]
- Atx-1 (120426429): ataxin-1 [K23616]
